Predicted complex COX6B1-COX7A2-LYRM7-NDUFAF7 and others
Organism: Homo sapiens
Complex Portal accession: CPX-23695

Components:
- UNG (Uracil-DNA glycosylase, UniProt P13051)
- COX7A2 (Cytochrome c oxidase subunit 7A2, mitochondrial, UniProt P14406)
- COX6B1 (Cytochrome c oxidase subunit 6B1, UniProt P14854)
- UQCRFS1 (Cytochrome b-c1 complex subunit Rieske, mitochondrial, UniProt P47985)
- LYRM7 (Complex III assembly factor LYRM7, UniProt Q5U5X0)
- NDUFAF7 (Protein arginine methyltransferase NDUFAF7, mitochondrial, UniProt Q7L592)

hu.MAP: huMAP3_10294.1
Evidence: machine learning method evidence used in automatic assertion (ECO:0008004)